Organism: Companilactobacillus allii. Proteins placed by automatic annotation (unreviewed entries).

Sub-pathway: FAD from FMN
Step 1 of 1: FAD synthase (EC 2.7.7.2); riboflavin kinase (EC 2.7.1.26). Genes: BTM29_08775 (A0A1P8Q4C8)
  FMN + ATP + H(+) = FAD + diphosphate [RHEA:17237]
  riboflavin + ATP = FMN + ADP + H(+) [RHEA:14357]

Pathway: FAD biosynthesis (cofactor biosynthesis) in Companilactobacillus allii.
